Phenylalanine metabolism in Megamonas funiformis YIT 11815
Subsystem of AGORA2 Megamonas funiformis YIT 11815, a genome-scale metabolic model of Megamonas funiformis YIT 11815, version 2.01. It holds 11 reactions and 16 genes.
Reactions are grouped by the subsystem they have in other AGORA2 strains.

reaction | equation | compartment | EC | gene rule | PMID
3-deoxy-D-arabino-heptulosonate 7-phosphate synthetase | D-Erythrose 4-phosphate + Water + Phosphoenolpyruvate → 2-Dehydro-3-deoxy-D-arabino-heptonate 7-phosphate + hydrogenphosphate | cytoplasm | 4.1.2.15 | (g.27486.CDS.1379 or g.27486.CDS.2168) and unknown genes | -
3-dehydroquinate synthase | 2-Dehydro-3-deoxy-D-arabino-heptonate 7-phosphate → 3-Dehydroquinate + hydrogenphosphate | cytoplasm | 4.2.3.4 | g.27486.CDS.493 | -
3-dehydroquinate dehydratase, irreversible | 3-Dehydroquinate → 3-Dehydroshikimate + Water | cytoplasm | 4.2.1.10 | g.27486.CDS.96 | -
shikimate dehydrogenase | 3-Dehydroshikimate + proton + Nicotinamide adenine dinucleotide phosphate - reduced ⇌ Nicotinamide adenine dinucleotide phosphate + Shikimate | cytoplasm | 1.1.1.25 | g.27486.CDS.1762 | -
shikimate kinase | ATP + Shikimate → ADP + proton + Shikimate 5-phosphate | cytoplasm | 2.7.1.71 | 742816.3.120_1.peg | -
3-phosphoshikimate 1-carboxyvinyltransferase | Phosphoenolpyruvate + Shikimate 5-phosphate ⇌ 5-O-(1-Carboxyvinyl)-3-phosphoshikimate + hydrogenphosphate | cytoplasm | 2.5.1.19 | 742816.3.104.peg | -
chorismate synthase | 5-O-(1-Carboxyvinyl)-3-phosphoshikimate → chorismate + hydrogenphosphate | cytoplasm | 4.2.3.5 | 742816.3.121_9.peg | -
chorismate mutase | chorismate → Prephenate | cytoplasm | 5.4.99.5 | 742816.3.1406_11.peg | -
L-arogenate:2-oxoglutarate aminotransferase | L-Arogenate + Oxaloacetate ⇌ L-aspartate + Prephenate | cytoplasm | 2.6.1.57 | 742816.3.1092_20.peg or 742816.3.1876_21.peg or 742816.3.20_16_21.peg or 742816.3.20_16_21.peg or 742816.3.2256_16_21.peg or 742816.3.2256_16_21.peg or 742816.3.2331_21.peg or 742816.3.2364_21.peg | -
prephenate dehydratase | proton + Prephenate → Carbon dioxide + Water + keto-phenylpyruvate | cytoplasm | 4.2.1.51 | 742816.3.1409_13.peg | -
Phenylalanine Transaminase | 2-Oxoglutarate + L-phenylalanine ⇌ L-glutamate + keto-phenylpyruvate | cytoplasm | 2.6.1.1, 2.6.1.42, 2.6.1.5, 2.6.1.57, 2.6.1.58, 2.6.1.9 | 742816.3.1092_20.peg or 742816.3.1876_21.peg or 742816.3.20_16_21.peg or 742816.3.20_16_21.peg or 742816.3.2256_16_21.peg or 742816.3.2256_16_21.peg or 742816.3.2331_21.peg or 742816.3.2364_21.peg | -